Quorum sensing - Collinsella aerofaciens
KEGG pathway caer02024
Organism: Collinsella aerofaciens (Prokaryotes > Bacteria > Actinomycetota > Collinsella)
Derived from the reference map by orthology, which does not show that the pathway is active here.
Class: Cellular Processes > Cellular community - prokaryotes

Interactions and regulation (reference wiring, genes placed by orthology):
Oxygen activates CSV91_05955 [ciaH].
CSV91_08205 [luxS] is linked to R-THMF (relation type not given).
CSV91_03080 [nisK] activates CSV91_03085 [nisR] by phosphorylation.
CSV91_03085 [nisR] induces expression of CSV91_03080 [nisK], CSV91_03085 [nisR], CSV91_03105 [nisF], CSV91_03100 [nisE] and CSV91_03095 [nisG].

Genes:
CSV91_08205: S-ribosylhomocysteine lyase [K07173; EC 4.4.1.21]
CSV91_06045: 3-deoxy-7-phosphoheptulonate synthase [K01626; EC 2.5.1.54]
CSV91_07145: DNA-binding response regulator [K07667]
CSV91_06085: amino acid:proton antiporter [K20265]
CSV91_06100: amino acid:proton antiporter [K20265]
CSV91_00655: amino acid ABC transporter substrate-binding protein [K01999]
CSV91_00660: amino acid ABC transporter substrate-binding protein [K01999]
CSV91_00665: branched-chain amino acid ABC transporter permease [K01997]
CSV91_00670: amino acid ABC transporter permease [K01998]
CSV91_00675: ABC transporter ATP-binding protein [K01995]
CSV91_00680: ABC transporter ATP-binding protein [K01996]
CSV91_05955: two-component sensor histidine kinase [K14982; EC 2.7.13.3]
CSV91_00900: ABC transporter substrate-binding protein [K15580]
CSV91_00820: ABC transporter substrate-binding protein [K02035]
CSV91_00825: ABC transporter permease [K02033]
CSV91_00905: ABC transporter permease [K02033]
CSV91_00830: ABC transporter [K02031]
CSV91_00910: ABC transporter permease [K02034]
CSV91_00915: ABC transporter ATP-binding protein [K02031]
CSV91_00835: ABC transporter ATP-binding protein [K02032]
CSV91_00920: ABC transporter ATP-binding protein [K02032]
CSV91_07600: hypothetical protein [K03217]
secE (CSV91_05455): preprotein translocase subunit SecE [K03073]
secG (CSV91_00895): preprotein translocase subunit SecG [K03075]
CSV91_05000: preprotein translocase subunit SecY [K03076]
CSV91_04835: preprotein translocase subunit SecA [K03070; EC 7.4.2.8]
CSV91_02345: signal recognition particle-docking protein FtsY [K03110]
CSV91_02350: signal recognition particle protein [K03106; EC 3.6.5.4]
CSV91_03080: two-component sensor histidine kinase [K20487; EC 2.7.13.3]
CSV91_03085: DNA-binding response regulator [K20488]
CSV91_03105: lantibiotic ABC transporter ATP-binding protein [K20490]
CSV91_03100: hypothetical protein [K20491]
CSV91_03095: lantibiotic ABC transporter permease [K20492]
